Organism: Candidatus Ishikawaella capsulata Mpkobe. Proteins placed by automatic annotation (unreviewed entries).

Member: tRNA-guanosine(34) preQ1 transglycosylase (EC 2.4.2.29). Genes: tgt (ICMP_235, C5WCN8)
  7-aminomethyl-7-carbaguanine + guanosine(34) in tRNA = 7-aminomethyl-7-carbaguanosine(34) in tRNA + guanine [RHEA:24104]

Pathway: tRNA-queuosine biosynthesis (trna modification) in Candidatus Ishikawaella capsulata Mpkobe.
